starch biosynthesis in Fucus serratus
Subsystem of 16bestgem Fucus serratus MALE, a genome-scale metabolic model of Fucus serratus. It holds 5 reactions and 11 genes.

1. beta-D-Glucose 6-phosphate ketol-isomerase
   α-D-glucose 6-phosphate <=> β-D-fructofuranose 6-phosphate  (cytosol)
   Genes: (F_serratus_M_contig439_13421_1) or (F_serratus_M_contig604_16721_1) or (F_serratus_M_contig71_18296_1) or (F_serratus_M_contig22_6839_1) or (F_serratus_M_contig604_16721_1 and F_serratus_M_contig439_13421_1)

2. phosphoglucomutase
   α-D-glucopyranose 1-phosphate <=> D-glucopyranose 6-phosphate  (cytosol)
   Genes: (F_serratus_M_contig1685_4418_1) or (F_serratus_M_contig2817_9078_1) or (F_serratus_M_contig22_6839_1) or (F_serratus_M_contig43_13210_1) or (F_serratus_M_contig29_9368_1) or (F_serratus_M_contig371_11784_1)

3. RXN-14372
   α-amylose => amylopectin  (cytosol)
   Genes: F_serratus_M_contig105_518_1

4. ADP-glucose:1,4-alpha-D-glucan 4-alpha-D-glucosyltransferase
   ADP-α-D-glucose + a (1→4)-α-D-glucan <=> ADP + a (1→4)-α-D-glucan  (cytosol)
   Genes: F_serratus_M_contig86_19987_1

5. RXN-14371
   a (1→4)-α-D-glucan => a (1,6)-α-D-glucosyl-(1,4)-α-glucan  (cytosol)
   Genes: F_serratus_M_contig105_518_1

Genes: F_serratus_M_contig86_19987_1, F_serratus_M_contig439_13421_1, F_serratus_M_contig604_16721_1, F_serratus_M_contig71_18296_1, F_serratus_M_contig22_6839_1, F_serratus_M_contig1685_4418_1, F_serratus_M_contig2817_9078_1, F_serratus_M_contig43_13210_1, F_serratus_M_contig29_9368_1, F_serratus_M_contig371_11784_1, F_serratus_M_contig105_518_1